Organism: Monoraphidium neglectum. Proteins placed by automatic annotation (unreviewed entries).

Member: serine C-palmitoyltransferase (EC 2.3.1.50). Genes: MNEG_6593 (A0A0D2L263)
  L-serine + hexadecanoyl-CoA + H(+) = 3-oxosphinganine + CO2 + CoA [RHEA:14761]
Other members. Genes: MNEG_5782 (A0A0D2JTG9), MNEG_2335 (A0A0D2LGI7), MNEG_11744 (A0A0D2M4L9)

Pathway: sphingolipid metabolism (lipid metabolism) in Monoraphidium neglectum.
